Inorganic Ion Transport and Metabolism in Thiothrix flexilis DSM 14609
Subsystem of EMBL GEMs Thiothrix flexilis DSM 14609, a genome-scale metabolic model of Thiothrix flexilis DSM 14609. It holds 32 reactions and 23 genes.
The model file names no subsystems; reactions are grouped by the subsystem or pathway that their identifiers have in BiGG, VMH, KEGG or MetaCyc, so a group may be only a fragment of its pathway.

reaction | equation | compartment | EC | gene rule | PMID
Aerobactin reductase | 2 Aerobactin + Reduced riboflavin → 2 Aerobactin minus Fe3 + 2 Fe2+ + 2 H+ + Riboflavin | cytosol | - | - | -
Aerobactin secretion (to periplasm) | Aerobactin minus Fe3 [cytosol] + H+ [periplasm] → H+ [cytosol] + Aerobactin minus Fe3 [periplasm] | several | - | - | -
Iron (Fe+2) transport out via proton antiport (periplasm) | Fe2+ [cytosol] + H+ [periplasm] → H+ [cytosol] + Fe2+ [periplasm] | several | - | WP_020559736.1 | -
Ferroxidase | 4 Fe2+ + 4 H+ + O2 → 4 Fe3+ + 2 H2O | periplasm | 1.16.3.1 | WP_020559269.1 | -
Iron (III) transport via ABC system (periplasm to cytoplasm) | ATP [cytosol] + H2O [cytosol] + Fe3+ [periplasm] → ADP [cytosol] + Fe3+ [cytosol] + H+ [cytosol] + Phosphate [cytosol] | several | 3.6.3.30 | (WP_020557904.1 and WP_020561116.1 and WP_083915644.1) or (WP_020558718.1 and WP_020561116.1 and WP_083915644.1) | -
Calcium / sodium antiporter (1:1) | Calcium [cytosol] + Sodium [periplasm] ⇌ Sodium [cytosol] + Calcium [periplasm] | several | - | WP_020558045.1 | -
Chloride transport out via proton antiport (2:1) (periplasm) | H+ [cytosol] + 2 Chloride [periplasm] → 2 Chloride [cytosol] + H+ [periplasm] | several | - | - | -
Cuprous Oxidase (Cu+1) | 4 Cu+ + 4 H+ + O2 → 4 Cu2+ + 2 H2O | periplasm | 1.16.3 | WP_020559269.1 | -
Copper transport in via permease (no H+) | Cu2+ [periplasm] → Cu2+ [cytosol] | several | - | - | -
Ferroxamine transport via ABC system (periplasm) | ATP [cytosol] + H2O [cytosol] + Ferroxamine [periplasm] → ADP [cytosol] + Ferroxamine [cytosol] + H+ [cytosol] + Phosphate [cytosol] | several | - | - | -
Ferroxamine reductase | 2 Ferroxamine + Reduced riboflavin → 2 Fe2+ + 2 Ferroxamine minus Fe(3) + 2 H+ + Riboflavin | cytosol | - | - | -
Ferroxamine (minus Fe3) secretion (to periplasm) | Ferroxamine minus Fe(3) [cytosol] + H+ [periplasm] → H+ [cytosol] + Ferroxamine minus Fe(3) [periplasm] | several | - | - | -
Ferroxamine (minus Fe3) secretion (to extracellular) | Ferroxamine minus Fe(3) [periplasm] + H+ [periplasm] → H+ [cytosol] + Ferroxamine minus Fe(3) [extracellular space] | several | - | - | -
Magnesium (+2) transport in via diffusion | Magnesium [periplasm] → Magnesium [cytosol] | several | - | WP_020559388.1 | -
Molybdate transport via ABC system (periplasm) | ATP [cytosol] + H2O [cytosol] + Molybdate [periplasm] → ADP [cytosol] + H+ [cytosol] + Molybdate [cytosol] + Phosphate [cytosol] | several | 3.6.3.29 | WP_020560616.1 and WP_020560618.1 and WP_026220983.1 | -
Nitrious oxide transport (diffusion) | Nitrous oxide [periplasm] ⇌ Nitrous oxide [cytosol] | several | - | none (spontaneous) | -
Sodium transport out via proton antiport (cytoplasm to periplasm) | Sodium [cytosol] + H+ [periplasm] → H+ [cytosol] + Sodium [periplasm] | several | - | WP_020560173.1 or WP_020561075.1 | -
Ammonia reversible transport (periplasm) | Ammonium [periplasm] ⇌ Ammonium [cytosol] | several | - | WP_020560312.1 (can also be spontaneous) | -
O2 transport via diffusion (periplasm) | O2 [periplasm] ⇌ O2 [cytosol] | several | - | none (spontaneous) | -
Sulfate transport via ABC system (periplasm) | ATP [cytosol] + H2O [cytosol] + Sulfate [periplasm] → ADP [cytosol] + H+ [cytosol] + Phosphate [cytosol] + Sulfate [cytosol] | several | 3.6.3.25 | WP_020560616.1 and WP_020560618.1 and WP_026220983.1 | -
Cobalt (Co+2) transport out via proton antiport (periplasm) | Co2+ [cytosol] + H+ [periplasm] → H+ [cytosol] + Co2+ [periplasm] | several | - | WP_020558873.1 or WP_020559736.1 | -
Cobalt transport in via permease (no H+) | Co2+ [periplasm] → Co2+ [cytosol] | several | - | WP_020559388.1 | -
Potassium transport in via proton symport (periplasm) | H+ [periplasm] + Potassium [periplasm] → H+ [cytosol] + Potassium [cytosol] | several | - | WP_020558312.1 or (WP_020558312.1 and WP_020561207.1) | -
Potassium transport out via proton antiport (periplasm) | Potassium [cytosol] + H+ [periplasm] → H+ [cytosol] + Potassium [periplasm] | several | - | WP_020558865.1 or WP_020559993.1 or WP_020560173.1 or WP_020561075.1 | -
Manganese (Mn+2) transport out via proton antiport (periplasm) | Mn2+ [cytosol] + H+ [periplasm] → H+ [cytosol] + Mn2+ [periplasm] | several | - | WP_020558873.1 or WP_020559736.1 | -
Manganese transport in via permease (no H+) | Mn2+ [periplasm] → Mn2+ [cytosol] | several | - | - | -
Nickle (Ni+2) transport out via proton antiport (periplasm) | Nickel [cytosol] + H+ [periplasm] → H+ [cytosol] + Nickel [periplasm] | several | - | WP_020558873.1 or WP_020559736.1 | -
Nickel (+2) transport in via permease (no H+) | Nickel [periplasm] → Nickel [cytosol] | several | - | WP_020559388.1 | -
Nitrite transport in via proton symport, reversible (periplasm) | H+ [periplasm] + Nitrite [periplasm] ⇌ H+ [cytosol] + Nitrite [cytosol] | several | - | WP_020558837.1 | -
Nitrate transport in via nitrite antiport (periplasm) | Nitrite [cytosol] + Nitrate [periplasm] → Nitrate [cytosol] + Nitrite [periplasm] | several | - | WP_020558837.1 | -
Zinc (Zn+2) transport out via proton antiport (periplasm) | Zinc [cytosol] + H+ [periplasm] → H+ [cytosol] + Zinc [periplasm] | several | - | WP_020558873.1 or WP_020559736.1 | -
Zinc (Zn+2) transport via ABC system (periplasm) | ATP [cytosol] + H2O [cytosol] + Zinc [periplasm] → ADP [cytosol] + H+ [cytosol] + Phosphate [cytosol] + Zinc [cytosol] | several | 3.6.3.5 | WP_020561254.1 and WP_020561255.1 and WP_083915773.1 | -

Genes: WP_020558045.1, WP_020558873.1, WP_020559736.1, WP_020559388.1, WP_020559269.1, WP_020557904.1, WP_020561116.1, WP_083915644.1, WP_020558718.1, WP_020558312.1, WP_020561207.1, WP_020558865.1, WP_020559993.1, WP_020560173.1, WP_020561075.1, WP_020560616.1, WP_020560618.1, WP_026220983.1, WP_020560312.1, WP_020558837.1, WP_020561254.1, WP_020561255.1, WP_083915773.1